Ethanolamine degradation in Andreesenella acetica

Class: Amine and polyamine degradation. Proteins placed by automatic annotation (unreviewed entries).

Member: ethanolamine ammonia-lyase (EC 4.3.1.7). Genes: eutB (CACET_c03980, A0A0D8IED0), eutC (CACET_c03990, A0A0D8IF25)
  ethanolamine = acetaldehyde + NH4(+) [RHEA:15313]
